O-Antigen nucleotide sugar biosynthesis - Cutibacterium acnes TypeIA2 P.acn31
KEGG pathway pax00541
Organism: Cutibacterium acnes TypeIA2 P.acn31 (Prokaryotes > Bacteria > Actinomycetota > Cutibacterium)
Derived from the reference map by orthology, which does not show that the pathway is active here.
Class: Metabolism > Glycan biosynthesis and metabolism

[Reactions]
* UDP-glucose => UDP-glucuronate. UDP-glucose + H2O + 2 NAD+ <=> UDP-glucuronate + 2 NADH + 2 H+ (R00286, EC 1.1.1.22). Catalysed by UDPglucose 6-dehydrogenase: TIA2EST36_02950.
* D-Glucose 1-phosphate => dTDP-glucose. dTTP + D-Glucose 1-phosphate <=> Diphosphate + dTDP-glucose (R02328, EC 2.7.7.24). Catalysed by glucose-1-phosphate thymidylyltransferase: TIA2EST36_11195.
* UDP-2-acetamido-3-amino-2,3-dideoxy-alpha-D-glucuronate => UDP-2,3-diacetamido-2,3-dideoxy-alpha-D-glucuronate. Acetyl-CoA + UDP-2-acetamido-3-amino-2,3-dideoxy-alpha-D-glucuronate <=> CoA + UDP-2,3-diacetamido-2,3-dideoxy-alpha-D-glucuronate (R10100, EC 2.3.1.201). Catalysed by UDP-2-acetamido-3-amino-2,3-dideoxy-glucuronate N-acetyltransferase: TIA2EST36_00690.
* UDP-N-acetyl-alpha-D-glucosamine <=> UDP-N-acetyl-D-mannosamine (R00420, EC 5.1.3.14). Catalysed by UDP-N-acetylglucosamine 2-epimerase (non-hydrolysing): TIA2EST36_00760.
* D-Mannose 1-phosphate <=> GDP-mannose. GTP + D-Mannose 1-phosphate <=> Diphosphate + GDP-mannose (R00885, EC 2.7.7.13). Catalysed by mannose-1-phosphate guanylyltransferase: TIA2EST36_08305.
* D-Glucose 1-phosphate <=> UDP-glucose. UTP + D-Glucose 1-phosphate <=> Diphosphate + UDP-glucose (R00289, EC 2.7.7.9). Catalysed by UTP--glucose-1-phosphate uridylyltransferase: TIA2EST36_02410.
* N-Acetyl-alpha-D-glucosamine 1-phosphate => UDP-N-acetyl-alpha-D-glucosamine. UTP + N-Acetyl-alpha-D-glucosamine 1-phosphate <=> Diphosphate + UDP-N-acetyl-alpha-D-glucosamine (R00416, EC 2.7.7.23). Catalysed by UDP-N-acetylglucosamine/UDP-N-acetylgalactosamine diphosphorylase: TIA2EST36_04565; bifunctional UDP-N-acetylglucosamine pyrophosphorylase / glucosamine-1-phosphate N-acetyltransferase: TIA2EST36_02625.
